Target: Ppp1r35
Organism: Mus musculus (translated from human by orthology)
Identifier: Q9D8C8
Protein name: Protein phosphatase 1 regulatory subunit 35

Regulation collected from pathway and interaction resources:
- Signalling regulators without a cited paper, each acts on Ppp1r35: Cdk2 [HPRD, PhosphoSite, iPTMnet, phosphoELM]
- Phosphorylation at Ser46 by Cdk2 [HPRD, PhosphoSite, phosphoELM]
- Phosphorylation at Ser53 by Cdk2 [HPRD, PhosphoSite, phosphoELM]